Organism: Alkalispirochaeta alkalica. Proteins placed by automatic annotation (unreviewed entries).

Sub-pathway: AMP from ADP
Step 1 of 1: adenylate kinase (EC 2.7.4.3). Genes: adk (AU468_02120, A0A2S4K069)
  AMP + ATP = 2 ADP [RHEA:12973]

Sub-pathway: AMP from adenine
Step 1 of 1: adenine phosphoribosyltransferase (EC 2.4.2.7). Genes: apt (AU468_00260, A0A2S4K1K2)
  AMP + diphosphate = 5-phospho-alpha-D-ribose 1-diphosphate + adenine [RHEA:16609]

Pathway: AMP biosynthesis via salvage pathway (purine metabolism) in Alkalispirochaeta alkalica.
